# Peroxisome - Ruminococcus champanellensis
KEGG pathway rch04146
Organism: Ruminococcus champanellensis (Prokaryotes > Bacteria > Clostridia > Ruminococcus)
Genes are placed on KEGG's reference pathway by orthology. The organism may not use every step.
Only part of this genome's gene assignments is listed here.
Class: Cellular Processes > Transport and catabolism

## Genes
RUM_21030: isocitrate dehydrogenase [K00031; EC 1.1.1.42]
